IMP biosynthesis via salvage pathway in Actinoplanes lutulentus

Class: Purine metabolism. Proteins placed by automatic annotation (unreviewed entries).

Sub-pathway: IMP from hypoxanthine
Step 1 of 1: hypoxanthine phosphoribosyltransferase (EC 2.4.2.8). Genes: B0I29_1066 (A0A327ZCK7)
  GMP + diphosphate = guanine + 5-phospho-alpha-D-ribose 1-diphosphate [RHEA:25424]
  IMP + diphosphate = hypoxanthine + 5-phospho-alpha-D-ribose 1-diphosphate [RHEA:17973]
